superpathway of L-serine and glycine biosynthesis I

Organism: Lactococcus lactis 1064-C11
Source: Lactococcus_lactis_1064_C11_PGDB PathoLogic 1.0 (computationally predicted pathway/genome database)

Steps:
[L-serine biosynthesis I]
1. 3-phospho-D-glycerate + NAD+ <=> H+ + 3-phosphooxypyruvate + NADH (EC 1.1.1.95; PGLYCDEHYDROG-RXN)
   enzyme: D-3-phosphoglycerate dehydrogenase, encoded by serA (PPHIGDPK_00506)
2. L-glutamate + 3-phosphooxypyruvate <=> O-phospho-L-serine + 2-oxoglutarate (EC 2.6.1.52; PSERTRANSAM-RXN)
   enzyme: Phosphoserine aminotransferase, encoded by serC (PPHIGDPK_00505)
3. O-phospho-L-serine + H2O => L-serine + phosphate (EC 3.1.3.3; RXN0-5114)
   enzyme: Putative phosphoserine phosphatase 2, encoded by pspB_1 (PPHIGDPK_00014), pspB_2 (PPHIGDPK_00114)
   enzyme: Phosphoserine phosphatase 1, encoded by pspA_2 (PPHIGDPK_00600), pspA_1 (PPHIGDPK_00379)
   enzyme: Phosphoserine phosphatase, encoded by serB (PPHIGDPK_00507)
[glycine biosynthesis I]
4. L-serine + a tetrahydrofolate <=> glycine + a 5,10-methylenetetrahydrofolate + H2O (EC 2.1.2.1; GLYOHMETRANS-RXN)
   enzyme: Serine hydroxymethyltransferase, encoded by glyA (PPHIGDPK_00503)

Genes (8): serA, serC, pspB_1, pspA_2, serB, pspB_2, pspA_1, glyA

Identifier: SER-GLYSYN-PWY
Pathway class: Amino Acid Biosynthesis
Sub-pathways: L-serine biosynthesis I; glycine biosynthesis I
Evidence: computational
